Organism: [Clostridium] leptum DSM 753. Proteins placed by automatic annotation (unreviewed entries).

Member: phosphoenolpyruvate carboxykinase (GTP) (EC 4.1.1.32). Genes: pckG (CH238_04165, A7VYQ2)
  oxaloacetate + GTP = phosphoenolpyruvate + GDP + CO2 [RHEA:10388]
Member: glucose-6-phosphate isomerase (EC 5.3.1.9). Genes: pgi (CH238_09080, A7VPT9)
  alpha-D-glucose 6-phosphate = beta-D-fructose 6-phosphate [RHEA:11816]
Member: triose-phosphate isomerase (EC 5.3.1.1). Genes: tpiA (CH238_05765, A7VRE5)
  D-glyceraldehyde 3-phosphate = dihydroxyacetone phosphate [RHEA:18585]

Pathway: gluconeogenesis (carbohydrate biosynthesis) in [Clostridium] leptum DSM 753.
